Fructose and mannose metabolism - Novosphingobium resinovorum
KEGG pathway nre00051
Organism: Novosphingobium resinovorum (Prokaryotes > Bacteria > Alphaproteobacteria > Novosphingobium)
The steps and any description are KEGG's general ones. This genome's genes are matched to them by orthology.
Class: Metabolism > Carbohydrate metabolism

[GDP-Man biosynthesis, Fru-6P => GDP-Man (module M01000, complete in this genome)]
Step 1: D-Fructose 6-phosphate <=> D-Mannose 6-phosphate. D-Mannose 6-phosphate <=> D-Fructose 6-phosphate (R00772, EC 5.3.1.8). Catalysed by mannose-6-phosphate isomerase: BES08_08810.
Step 2: D-Mannose 6-phosphate <=> D-Mannose 1-phosphate (R01818, EC 5.4.2.8). Catalysed by phosphomannomutase: BES08_15435.
Step 3: D-Mannose 1-phosphate => GDP-mannose. GTP + D-Mannose 1-phosphate <=> Diphosphate + GDP-mannose (R00885, EC 2.7.7.13). Catalysed by mannose-1-phosphate guanylyltransferase: BES08_11795, BES08_08815.

[GDP-L-Fuc biosynthesis, GDP-Man => GDP-L-Fuc (module M01016, complete in this genome)]
Step 1: GDP-mannose => GDP-4-dehydro-6-deoxy-D-mannose. GDP-mannose <=> GDP-4-dehydro-6-deoxy-D-mannose + H2O (R00888, EC 4.2.1.47). Catalysed by GDPmannose 4,6-dehydratase: BES08_11850.
Step 2: GDP-4-dehydro-6-deoxy-D-mannose => GDP-L-fucose. GDP-L-fucose + NADP+ <=> GDP-4-dehydro-6-deoxy-D-mannose + NADPH + H+ (R05692, EC 1.1.1.271). Catalysed by GDP-L-fucose synthase: BES08_11845.

[Further reactions]
* D-Fructose => D-Fructose 6-phosphate. ATP + D-Fructose <=> ADP + D-Fructose 6-phosphate (R00760, EC 2.7.1.4). Catalysed by fructokinase: BES08_10065.
* D-Fructose 1,6-bisphosphate => D-Fructose 6-phosphate. D-Fructose 1,6-bisphosphate + H2O <=> D-Fructose 6-phosphate + Orthophosphate (R00762, EC 3.1.3.11). Catalysed by fructose-1,6-bisphosphatase I: BES08_19190; fructose-1,6-bisphosphatase II / sedoheptulose-1,7-bisphosphatase: BES08_15390.
* D-Fructose 1,6-bisphosphate <=> D-Glyceraldehyde 3-phosphate. D-Fructose 1,6-bisphosphate <=> Glycerone phosphate + D-Glyceraldehyde 3-phosphate (R01068, EC 4.1.2.13). Catalysed by fructose-bisphosphate aldolase, class I: BES08_02670.
* D-Glyceraldehyde 3-phosphate <=> Glycerone phosphate (R01015, EC 5.3.1.1). Catalysed by triosephosphate isomerase (TIM): BES08_03265.
* D-Fructose 1-phosphate <=> Glycerone phosphate + D-Glyceraldehyde (R02568, EC 4.1.2.13). Catalysed by fructose-bisphosphate aldolase, class I: BES08_02670.
* D-Fructose 1-phosphate => D-Fructose 1,6-bisphosphate. ATP + D-Fructose 1-phosphate <=> ADP + D-Fructose 1,6-bisphosphate (R13203, EC 2.7.1.56). Catalysed by 1-phosphofructokinase: BES08_21270.
* D-Fructose => D-Fructose 1-phosphate. Protein N(pi)-phospho-L-histidine + D-Fructose <=> Protein histidine + D-Fructose 1-phosphate (R03232, EC 2.7.1.202). Catalysed by fructose PTS system EIIBC or EIIC component: BES08_21275.
* D-Mannose => D-Mannose 6-phosphate. Protein N(pi)-phospho-L-histidine + D-Mannose <=> Protein histidine + D-Mannose 6-phosphate (R02630, EC 2.7.1.191). Catalysed by mannose PTS system EIIA component: BES08_04620.
* (Alginate)n <=> Oligouronide with 4-deoxy-alpha-L-erythro-hex-4-enopyranuronosyl group (R03706, EC 4.2.2.3). Catalysed by poly(beta-D-mannuronate) lyase: BES08_00045.
* L-Rhamnose <=> L-Rhamnulose (R02437, EC 5.3.1.14). Catalysed by L-rhamnose isomerase / sugar isomerase: BES08_23640.
* D-Allose 6-phosphate <=> D-Allulose 6-phosphate (R09030, EC 5.3.1.6). Catalysed by ribose 5-phosphate isomerase B: BES08_03485.

[Modules complete in this genome]
* GDP-L-Fuc biosynthesis, GDP-Man => GDP-L-Fuc (M01016)
* GDP-Man biosynthesis, Fru-6P => GDP-Man (M01000)
